RNA processing > organelle machinery > pre-mRNA splicing > plastidial RNA splicing > group-II intron splicing > splicing factor (mTERF4)
Aegilops tauschii, MapMan bin assignment (PLAZA 5.0)

Identifier: 16.11.4.1.1.6
Parent bin: RNA processing > organelle machinery > pre-mRNA splicing > plastidial RNA splicing > group-II intron splicing

Genes assigned to this bin (1):
- AET1Gv20614100
